Organism: Breoghania corrubedonensis. Proteins placed by automatic annotation (unreviewed entries).

Sub-pathway: dTMP from thymine
Step 1 of 2: thymidine phosphorylase (EC 2.4.2.4); pyrimidine-nucleoside phosphorylase (EC 2.4.2.2). Genes: deoA (C8N35_101546, A0A2T5VFH2)
  thymidine + phosphate = 2-deoxy-alpha-D-ribose 1-phosphate + thymine [RHEA:16037]

Pathway: dTMP biosynthesis via salvage pathway (pyrimidine metabolism) in Breoghania corrubedonensis.
